A KEGG organism pathway
Organism: Pseudescherichia vulneris (Prokaryotes > Bacteria > Enterobacteria > Pseudescherichia)
Projected from a reference pathway through KEGG orthologs, so not all of it need apply to this organism.
Only part of this genome's gene assignments is listed here.

## Reaction sequence 1
1) UDP-N-acetyl-alpha-D-glucosamine => UDP-3-O-(3-hydroxytetradecanoyl)-N-acetylglucosamine. (3R)-3-Hydroxytetradecanoyl-[acyl-carrier protein] + UDP-N-acetyl-alpha-D-glucosamine <=> Acyl-carrier protein + UDP-3-O-(3-hydroxytetradecanoyl)-N-acetylglucosamine (R04567, EC 2.3.1.129). Catalysed by UDP-N-acetylglucosamine acyltransferase: lpxA (LMA04_08190).
2) UDP-3-O-(3-hydroxytetradecanoyl)-N-acetylglucosamine => UDP-3-O-(3-hydroxytetradecanoyl)-D-glucosamine. UDP-3-O-(3-hydroxytetradecanoyl)-N-acetylglucosamine + H2O <=> UDP-3-O-(3-hydroxytetradecanoyl)-D-glucosamine + Acetate (R04587, EC 3.5.1.108). Catalysed by UDP-3-O-[3-hydroxymyristoyl] N-acetylglucosamine deacetylase: lpxC (LMA04_08580).
3) UDP-3-O-(3-hydroxytetradecanoyl)-D-glucosamine => UDP-2,3-bis(3-hydroxytetradecanoyl)glucosamine. UDP-3-O-(3-hydroxytetradecanoyl)-D-glucosamine + (3R)-3-Hydroxytetradecanoyl-[acyl-carrier protein] <=> UDP-2,3-bis(3-hydroxytetradecanoyl)glucosamine + Acyl-carrier protein (R04550, EC 2.3.1.191). Catalysed by UDP-3-O-[3-hydroxymyristoyl] glucosamine N-acyltransferase: lpxD (LMA04_08200).
4) UDP-2,3-bis(3-hydroxytetradecanoyl)glucosamine => Lipid X. UDP-2,3-bis(3-hydroxytetradecanoyl)glucosamine + H2O <=> UMP + Lipid X (R04549, EC 3.6.1.54). Catalysed by UDP-2,3-diacylglucosamine hydrolase: lpxH (LMA04_07055).
5) UDP-2,3-bis(3-hydroxytetradecanoyl)glucosamine + Lipid X => Lipid A disaccharide. UDP-2,3-bis(3-hydroxytetradecanoyl)glucosamine + Lipid X <=> UDP + Lipid A disaccharide (R04606, EC 2.4.1.182). Catalysed by lipid-A-disaccharide synthase: lpxB (LMA04_08185).
6) Lipid A disaccharide => 2,3,2'3'-Tetrakis(3-hydroxytetradecanoyl)-D-glucosaminyl-1,6-beta-D-glucosamine 1,4'-bisphosphate. ATP + Lipid A disaccharide <=> ADP + 2,3,2'3'-Tetrakis(3-hydroxytetradecanoyl)-D-glucosaminyl-1,6-beta-D-glucosamine 1,4'-bisphosphate (R04657, EC 2.7.1.130). Catalysed by tetraacyldisaccharide 4'-kinase: lpxK (LMA04_05065).
7) 2,3,2'3'-Tetrakis(3-hydroxytetradecanoyl)-D-glucosaminyl-1,6-beta-D-glucosamine 1,4'-bisphosphate => 3-Deoxy-D-manno-octulosonyl-lipid IV(A). 2,3,2'3'-Tetrakis(3-hydroxytetradecanoyl)-D-glucosaminyl-1,6-beta-D-glucosamine 1,4'-bisphosphate + CMP-3-deoxy-D-manno-octulosonate <=> 3-Deoxy-D-manno-octulosonyl-lipid IV(A) + CMP (R04658, EC 2.4.99.12). Catalysed by 3-deoxy-D-manno-octulosonic-acid transferase: waaA (LMA04_11940).
8) 3-Deoxy-D-manno-octulosonyl-lipid IV(A) => KDO2-lipid IVA. 3-Deoxy-D-manno-octulosonyl-lipid IV(A) + CMP-3-deoxy-D-manno-octulosonate <=> KDO2-lipid IVA + CMP (R05074, EC 2.4.99.13). Catalysed by 3-deoxy-D-manno-octulosonic-acid transferase: waaA.
9) KDO2-lipid IVA => Lauroyl-KDO2-lipid IV(A). Dodecanoyl-[acyl-carrier protein] + KDO2-lipid IVA <=> Lauroyl-KDO2-lipid IV(A) + Acyl-carrier protein (R05146, EC 2.3.1.241). Catalysed by Kdo2-lipid IVA lauroyltransferase/acyltransferase: LMA04_04430.
10) Lauroyl-KDO2-lipid IV(A) => KDO2-lipid A. Tetradecanoyl-[acp] + Lauroyl-KDO2-lipid IV(A) <=> KDO2-lipid A + Acyl-carrier protein (R05075, EC 2.3.1.243). Catalysed by lauroyl-Kdo2-lipid IVA myristoyltransferase: lpxM (LMA04_00150).

## Further reactions
- 1-Dephospho-KDO2-lipid A => 1-PEtN-KDO2-lipid A. Phosphatidylethanolamine + 1-Dephospho-KDO2-lipid A <=> Diacylglycerol + 1-PEtN-KDO2-lipid A (R12202, EC 2.7.8.43). Catalysed by lipid A ethanolaminephosphotransferase: eptA (LMA04_05785), LMA04_21445.
- KDO2-lipid IVA => (9Z)-Hexadec-9-enoyl-KDO2-lipid IV(A). Hexadecenoyl-[acyl-carrier protein] + KDO2-lipid IVA <=> (9Z)-Hexadec-9-enoyl-KDO2-lipid IV(A) + Acyl-carrier protein (R10906, EC 2.3.1.242). Catalysed by KDO2-lipid IV(A) palmitoleoyltransferase: lpxP (LMA04_03535).
- (9Z)-Hexadec-9-enoyl-KDO2-lipid IV(A) => Palmitoleoyl-myristoyl-KDO2-lipid A. Tetradecanoyl-[acp] + (9Z)-Hexadec-9-enoyl-KDO2-lipid IV(A) <=> Palmitoleoyl-myristoyl-KDO2-lipid A + Acyl-carrier protein (R12197, EC 2.3.1.243). Catalysed by lauroyl-Kdo2-lipid IVA myristoyltransferase: lpxM.
- KDO2-lipid A => KDO2-lipid A 1-diphosphate. di-trans,poly-cis-Undecaprenyl diphosphate + KDO2-lipid A <=> di-trans,poly-cis-Undecaprenyl phosphate + KDO2-lipid A 1-diphosphate (R11186, EC 2.7.4.29). Catalysed by Kdo2-lipid A phosphotransferase: LMA04_19275.
- KDO2-lipid A => PEtN-KDO2-lipid A. Phosphatidylethanolamine + KDO2-lipid A <=> 1,2-Diacyl-sn-glycerol + PEtN-KDO2-lipid A (R11204, EC 2.7.8.42). Catalysed by KDO II ethanolaminephosphotransferase: eptB (LMA04_11605).
- KDO2-lipid A => KDO2-lipid A 1-(2-aminoethyl diphosphate). Phosphatidylethanolamine + KDO2-lipid A <=> Diacylglycerol + KDO2-lipid A 1-(2-aminoethyl diphosphate) (R11555, EC 2.7.8.43). Catalysed by lipid A ethanolaminephosphotransferase: eptA, LMA04_21445.
- KDO2-lipid A 1-(2-aminoethyl diphosphate) => KDO2-lipid A 1,4'-bis(2-aminoethyl diphosphate). Phosphatidylethanolamine + KDO2-lipid A 1-(2-aminoethyl diphosphate) <=> Diacylglycerol + KDO2-lipid A 1,4'-bis(2-aminoethyl diphosphate) (R11557, EC 2.7.8.43). Catalysed by lipid A ethanolaminephosphotransferase: eptA, LMA04_21445.
- Octadecanoyl-[acyl-carrier protein] + H. pylori KDO2-lipid IVA <=> Stearoyl-KDO2-lipid IVA + Acyl-carrier protein (R12193, EC 2.3.1.-). Catalysed by Kdo2-lipid IVA lauroyltransferase/acyltransferase: LMA04_04430.
- 3-Deoxy-D-manno-octulosonyl-lipid IV(A) + CMP-3-deoxy-D-manno-octulosonate <=> Di[3-deoxy-D-manno-octulosonyl]-lipid IV(A) + CMP (R06285, EC 2.4.99.13). Catalysed by 3-deoxy-D-manno-octulosonic-acid transferase: waaA.

## Other genes on the map
- rfaC (LMA04_11900): lipopolysaccharide heptosyltransferase RfaC [K02841; EC 2.4.99.23]
- rfaF (LMA04_11895): ADP-heptose--LPS heptosyltransferase RfaF [K02843; EC 2.4.99.24]
- rfaP (LMA04_11925): lipopolysaccharide core heptose(I) kinase RfaP [K02848; EC 2.7.1.235]
- rfaQ (LMA04_11935): lipopolysaccharide core heptosyltransferase RfaQ [K02849; EC 2.4.99.25]

This pathway is Lipopolysaccharide biosynthesis - Pseudescherichia vulneris.
KEGG pathway pvj00540
Class: Metabolism > Glycan biosynthesis and metabolism

## Modules complete in this genome
- KDO2-lipid A biosynthesis, Raetz pathway, LpxL-LpxM type (M00060)
